# Phenylalanine metabolism - Pseudobacter ginsenosidimutans
KEGG pathway pgo00360
Organism: Pseudobacter ginsenosidimutans (Prokaryotes > Bacteria > Bacteroidota > Pseudobacter)
Genes are placed on KEGG's reference pathway by orthology. The organism may not use every step.
Class: Metabolism > Amino acid metabolism

Reactions:
Phenylacetyl-CoA => 2-(1,2-Epoxy-1,2-dihydrophenyl)acetyl-CoA. Phenylacetyl-CoA + Oxygen + NADPH + H+ <=> 2-(1,2-Epoxy-1,2-dihydrophenyl)acetyl-CoA + H2O + NADP+ (R09838, EC 1.14.13.149). Catalysed by ring-1,2-phenylacetyl-CoA epoxidase subunit PaaA: paaA (FSB84_08020); ring-1,2-phenylacetyl-CoA epoxidase subunit PaaB: FSB84_08015; ring-1,2-phenylacetyl-CoA epoxidase subunit PaaC: paaC (FSB84_08010); ring-1,2-phenylacetyl-CoA epoxidase subunit PaaD: paaJ (FSB84_08005).
2-(1,2-Epoxy-1,2-dihydrophenyl)acetyl-CoA <=> 2-Oxepin-2(3H)-ylideneacetyl-CoA (R09837, EC 5.3.3.18). Catalysed by 2-(1,2-epoxy-1,2-dihydrophenyl)acetyl-CoA isomerase: FSB84_08000.
2-Oxepin-2(3H)-ylideneacetyl-CoA => 3-Oxo-5,6-dehydrosuberyl-CoA semialdehyde. 2-Oxepin-2(3H)-ylideneacetyl-CoA + H2O <=> 3-Oxo-5,6-dehydrosuberyl-CoA semialdehyde (R09836, EC 3.3.2.12). Catalysed by oxepin-CoA hydrolase / 3-oxo-5,6-dehydrosuberyl-CoA semialdehyde dehydrogenase: paaZ (FSB84_07860).
3-Oxo-5,6-dehydrosuberyl-CoA semialdehyde => 3-Oxo-5,6-dehydrosuberyl-CoA. 3-Oxo-5,6-dehydrosuberyl-CoA semialdehyde + NADP+ + H2O <=> 3-Oxo-5,6-dehydrosuberyl-CoA + NADPH + H+ (R09820, EC 1.2.1.91). Catalysed by oxepin-CoA hydrolase / 3-oxo-5,6-dehydrosuberyl-CoA semialdehyde dehydrogenase: paaZ.
3-Oxo-5,6-dehydrosuberyl-CoA => 5-Carboxy-2-pentenoyl-CoA. 3-Oxo-5,6-dehydrosuberyl-CoA + CoA <=> 5-Carboxy-2-pentenoyl-CoA + Acetyl-CoA (R09839, EC 2.3.1.223). Catalysed by 2-(1,2-epoxy-1,2-dihydrophenyl)acetyl-CoA isomerase: FSB84_08000.
(3S)-3-Hydroxyadipyl-CoA => 3-Oxoadipyl-CoA. (3S)-3-Hydroxyadipyl-CoA + NAD+ <=> 3-Oxoadipyl-CoA + NADH + H+ (R06941, EC 1.1.1.157). Catalysed by 3-hydroxybutyryl-CoA dehydrogenase: FSB84_05190, FSB84_05295, FSB84_29040, FSB84_30405.
Phenylacetyl-CoA => Phenylacetic acid. Phenylacetyl-CoA + H2O <=> Phenylacetic acid + CoA (R09840, EC 3.1.2.-). Catalysed by acyl-CoA thioesterase: paaI (FSB84_07995).
Phenylpyruvate <=> L-Phenylalanine. L-Phenylalanine + 2-Oxoglutarate <=> Phenylpyruvate + L-Glutamate (R00694, EC 2.6.1.1, 2.6.1.9). Catalysed by aspartate aminotransferase: FSB84_07790, FSB84_13265, FSB84_27935; histidinol-phosphate aminotransferase: FSB84_24940, hisC (FSB84_28120).
D-Phenylalanine => Phenylpyruvate. D-Phenylalanine + H2O + Quinone <=> Phenylpyruvate + Ammonia + Hydroquinone (R01374, EC 1.4.5.1). Catalysed by D-amino-acid dehydrogenase: FSB84_23695.
Phenylpyruvate => 2-Hydroxyphenylacetate. Phenylpyruvate + Oxygen <=> 2-Hydroxyphenylacetate + CO2 (R01372, EC 1.13.11.27). Catalysed by 4-hydroxyphenylpyruvate dioxygenase: hppD (FSB84_22300).
L-Phenylalanine => 2-Phenylacetamide. L-Phenylalanine + Oxygen <=> 2-Phenylacetamide + CO2 (R00698, EC 1.11.1.21). Catalysed by catalase-peroxidase: katG (FSB84_21060).
L-Phenylalanine => Phenethylamine. L-Phenylalanine <=> Phenethylamine + CO2 (R00699, EC 4.1.1.28). Catalysed by aromatic-L-amino-acid/L-tryptophan decarboxylase: FSB84_08700.
Phenethylamine <=> Phenylacetaldehyde. Phenethylamine + Oxygen + H2O <=> Phenylacetaldehyde + Ammonia + Hydrogen peroxide (R02613, EC 1.4.3.4). Catalysed by monoamine oxidase: FSB84_24190.
